Betaine biosynthesis via choline pathway in Anas zonorhyncha

Class: Amine and polyamine biosynthesis. Proteins placed by automatic annotation (unreviewed entries).

Sub-pathway: betaine aldehyde from choline (cytochrome c reductase route)
Step 1 of 1: choline dehydrogenase (EC 1.1.99.1). Genes: ENSAZOG00000002160.1 (A0A8B9U5I9)
  choline + A = betaine aldehyde + AH2 [RHEA:17433]
